MapMan bin: Phytohormone action > abscisic acid > biosynthesis
Species: Brachypodium distachyon
Database: MapMan bin assignment (PLAZA 5.0)
Identifier: 11.1.1
Parent bin: Phytohormone action > abscisic acid
Child terms with annotated genes: Phytohormone action > abscisic acid > biosynthesis > zeaxanthin epoxidase (ABA1) (1); Phytohormone action > abscisic acid > biosynthesis > neoxanthin synthase (ABA4) (1); Phytohormone action > abscisic acid > biosynthesis > neoxanthin biosynthesis cofactor (NXD1) (1); Phytohormone action > abscisic acid > biosynthesis > neoxanthin cleavage protein (3); Phytohormone action > abscisic acid > biosynthesis > xanthoxin oxidase (ABA2) (1); Phytohormone action > abscisic acid > biosynthesis > xanthoxin oxidase molybdopterin sulfurase (ABA3) (1); Phytohormone action > abscisic acid > biosynthesis > abscisic aldehyde oxidase (5)

Phytohormone action > abscisic acid > biosynthesis > zeaxanthin epoxidase (ABA1) (1):
- LOC100835175 (zeaxanthin epoxidase, chloroplastic)

Phytohormone action > abscisic acid > biosynthesis > neoxanthin synthase (ABA4) (1):
LOC100827659

Phytohormone action > abscisic acid > biosynthesis > neoxanthin biosynthesis cofactor (NXD1) (1):
LOC100837497

Phytohormone action > abscisic acid > biosynthesis > neoxanthin cleavage protein (3):
LOC100836107 LOC100835478 LOC100822305

Phytohormone action > abscisic acid > biosynthesis > xanthoxin oxidase (ABA2) (1):
LOC100827045

Phytohormone action > abscisic acid > biosynthesis > xanthoxin oxidase molybdopterin sulfurase (ABA3) (1):
LOC100833860

Phytohormone action > abscisic acid > biosynthesis > abscisic aldehyde oxidase (5):
- LOC100836900 (probable aldehyde oxidase 2)
- LOC100829833 (probable aldehyde oxidase 2)
- LOC100823225 (putative aldehyde oxidase-like protein)
- LOC100822898 (probable aldehyde oxidase 2)
- LOC100822277 (probable aldehyde oxidase 2)
